Nitrate reduction (assimilation) in Rahnella contaminans

Class: Nitrogen metabolism. Proteins placed by automatic annotation (unreviewed entries).

Other members. Genes: GW579_18765 (A0A6M2BA67)
